Organism: Oleomonas cavernae. Proteins placed by automatic annotation (unreviewed entries).

Member: thymidylate synthase (FAD) (EC 2.1.1.148). Genes: thyX (D3874_15005, A0A418WDT8)
  dUMP + (6R)-5,10-methylene-5,6,7,8-tetrahydrofolate + NADPH + H(+) = dTMP + (6S)-5,6,7,8-tetrahydrofolate + NADP(+) [RHEA:29043]

Pathway: dTTP biosynthesis (pyrimidine metabolism) in Oleomonas cavernae.
